Succinyl-CoA degradation in Emergomyces africanus

Class: Ketone metabolism. Proteins placed by automatic annotation (unreviewed entries).

Sub-pathway: acetoacetyl-CoA from succinyl-CoA
Step 1 of 1: 3-oxoacid CoA-transferase (EC 2.8.3.5). Genes: ACJ72_04865 (A0A1B7NVJ4)
  a 3-oxo acid + succinyl-CoA = a 3-oxoacyl-CoA + succinate [RHEA:24564]
